D-gluconate degradation in Neohortaea acidophila

Class: Carbohydrate acid metabolism. Proteins placed by automatic annotation (unreviewed entries).

Member: gluconokinase (EC 2.7.1.12). Genes: BDY17DRAFT_264274 (A0A6A6PX29)
  D-gluconate + ATP = 6-phospho-D-gluconate + ADP + H(+) [RHEA:19433]
